L-histidine degradation into L-glutamate in Pyrinomonas methylaliphatogenes

Class: Amino-acid degradation. Proteins placed by automatic annotation (unreviewed entries).

Sub-pathway: N-formimidoyl-L-glutamate from L-histidine
Step 1 of 3: histidine ammonia-lyase (EC 4.3.1.3). Genes: hutH (PYK22_02815, A0A0B6X1A1)
  L-histidine = trans-urocanate + NH4(+) [RHEA:21232]
Step 2 of 3: urocanate hydratase (EC 4.2.1.49). Genes: hutU (PYK22_01819, A0A0B6WYK0)
  4-imidazolone-5-propanoate = trans-urocanate + H2O [RHEA:13101]
Step 3 of 3: imidazolonepropionase (EC 3.5.2.7). Genes: hutI (PYK22_01745, A0A0B6WZK3)
  4-imidazolone-5-propanoate + H2O = N-formimidoyl-L-glutamate [RHEA:23660]

Not placed at a step:
Other members. Genes: PYK22_00650 (A0A0B6WWY6)
